A KEGG organism pathway
Organism: Azospirillum oryzae (Prokaryotes > Bacteria > Alphaproteobacteria > Azospirillum)
Genes are placed on KEGG's reference pathway by orthology. The organism may not use every step.

## Genes
* HUE56_00445: ATP-binding cassette, subfamily B, bacterial HlyB/CyaB [K11004]
* HUE56_00450: membrane fusion protein, hemolysin D [K11003]
* HUE56_01115: membrane fusion protein, hemolysin D [K11003]
* HUE56_01120: ATP-binding cassette, subfamily B, bacterial HlyB/CyaB [K11004]
* HUE56_01215: ATP-binding cassette, subfamily B, bacterial HlyB/CyaB [K11004]
* HUE56_01220: membrane fusion protein, hemolysin D [K11003]
* tssL (HUE56_01775): type VI secretion system protein TssL [K11892]
* tssM (HUE56_01780): type VI secretion system membrane subunit TssM [K11891]
* tssI (HUE56_01790): type VI secretion system tip protein VgrG [K11904]
* tagH (HUE56_01800): type VI secretion system-associated FHA domain protein TagH [K11913]
* HUE56_09320: type VI secretion system protein ImpK [K11892]
* tssM (HUE56_09325): type VI secretion system membrane subunit TssM [K11891]
* secB (HUE56_10430): protein-export chaperone SecB [K03071]
* secA (HUE56_11890): preprotein translocase subunit SecA [K03070; EC 7.4.2.8]
* HUE56_13345: sec-independent protein translocase protein TatA [K03116]
* tssM (HUE56_15525): type VI secretion system membrane subunit TssM [K11891]
* HUE56_15530: type VI secretion system protein ImpK [K11892]
* tssJ (HUE56_15535): type VI secretion system lipoprotein TssJ [K11906]
* tssH (HUE56_15605): type VI secretion system ATPase TssH [K11907]
* HUE56_15610: type VI secretion system secreted protein Hcp [K11903]
* tssI (HUE56_15615): type VI secretion system tip protein VgrG [K11904]
* HUE56_15625: type VI secretion system protein [K11913]
* secF (HUE56_17275): protein translocase subunit SecF [K03074]
* secD (HUE56_17280): protein translocase subunit SecD [K12257]
* yajC (HUE56_17285): preprotein translocase subunit YajC [K03210]
* secG (HUE56_17675): preprotein translocase subunit SecG [K03075]
* HUE56_18010: outer membrane protein [K12340]
* ftsY (HUE56_19850): signal recognition particle-docking protein FtsY [K03110]
* secY (HUE56_20750): preprotein translocase subunit SecY [K03076]
* secE (HUE56_20915): preprotein translocase subunit SecE [K03073]
* yidC (HUE56_21140): membrane protein insertase YidC [K03217]
* ffh (HUE56_21180): signal recognition particle protein [K03106; EC 3.6.5.4]
* HUE56_25690: type VI secretion system protein ImpL [K11891]
* HUE56_26320: type IV secretion system protein VirD4 [K03205; EC 7.4.2.8]
* HUE56_27945: sec-independent protein translocase protein TatA [K03116]
* tatB (HUE56_27950): twin-arginine translocase subunit TatB [K03117]
* tatC (HUE56_27955): twin-arginine translocase subunit TatC [K03118]

## Compounds on the reference map, across all species
ATP

This pathway is Bacterial secretion system - Azospirillum oryzae.
KEGG pathway aoz03070
Class: Environmental Information Processing > Membrane transport

Gram-negative bacteria secrete a wide range of proteins whose functions include biogenesis of organelles, such as pilli and flagella, nutrient acquisition, virulence, and efflux of drugs and other toxins. Six distinct secretion systems have been shown to mediate protein export through the inner and outer membranes of Gram-negative bacteria. These pathways are highly conserved throughout the Gram-negative bacterial species. In Gram-positive bacteria, secreted proteins are commonly translocated across the single membrane by the Sec pathway or the two-arginine (Tat) pathway.
